Nitrogen metabolism in Aspergillus mulundensis

Class: Energy metabolism. Proteins placed by automatic annotation (unreviewed entries).

Member: glutamate synthase (NADH) (EC 1.4.1.14). Genes: DSM5745_08909 (A0A3D8R546)
  2 L-glutamate + NAD(+) = L-glutamine + 2-oxoglutarate + NADH + H(+) [RHEA:13753]
